S-adenosyl-L-methionine biosynthesis in Companilactobacillus suantsaicola

Class: Amino-acid biosynthesis. Proteins placed by automatic annotation (unreviewed entries).

Sub-pathway: S-adenosyl-L-methionine from L-methionine
Step 1 of 1: methionine adenosyltransferase (EC 2.5.1.6). Genes: metK (EGT49_09760, A0A4Z0JJ46)
  L-methionine + ATP + H2O = S-adenosyl-L-methionine + phosphate + diphosphate [RHEA:21080]
